# Cytoskeleton organisation > actin and tubulin folding > Prefoldin co-chaperone complex > component PFD4

Organism: Dioscorea dumetorum
Source: MapMan bin assignment (PLAZA 5.0)

Genes assigned to this bin (2):
- DDU242G0016
- DDU506G0324

Identifier: 20.3.2.4
Parent bin: Cytoskeleton organisation > actin and tubulin folding > Prefoldin co-chaperone complex
